UDP-N-acetyl-D-glucosamine biosynthesis II in Undaria pinnatifida
Subsystem of 16bestgem Undaria pinnatifida, a genome-scale metabolic model of Undaria pinnatifida. It holds 5 reactions and 40 genes.

1. ATP:D-glucose 6-phosphotransferase (GLUCOKIN-RXN)
   D-glucopyranose + ATP → D-glucopyranose 6-phosphate + ADP + H+  (cytosol)
   Genes: (UNPIN0070CG0340) or (UNPIN0078CG0310) or (UNPIN0018CG0360) or (UNPIN0235CG0180) or (UNPIN0005CG0720)

2. beta-D-Glucose 6-phosphate ketol-isomerase (PGLUCISOM-RXN)
   α-D-glucose 6-phosphate ⇌ β-D-fructofuranose 6-phosphate  (cytosol)
   Genes: (UNPIN0170CG0110 and UNPIN0170CG0100) or (UNPIN0170CG0110) or (UNPIN0134CG0120) or (UNPIN0140CG0010) or (UNPIN0170CG0110 and UNPIN0170CG0100 and UNPIN0134CG0120) or (UNPIN0767CG0040) or (UNPIN0170CG0100)

3. D-fructose-6-phosphate amidotransferase (L-GLN-FRUCT-6-P-AMINOTRANS-RXN)
   β-D-fructofuranose 6-phosphate + L-glutamine ⇌ D-glucosamine 6-phosphate + L-glutamate  (cytosol)
   Genes: (UNPIN0307CG0020) or (UNPIN1074CG0020 and UNPIN0950CG0010 and UNPIN2185CG0020 and UNPIN3521CG0010) or (UNPIN0405CG0070 and UNPIN1684CG0010) or (UNPIN1074CG0020 and UNPIN2185CG0020 and UNPIN0405CG0070 and UNPIN0950CG0010 and UNPIN0947CG0050 and UNPIN1684CG0010 and UNPIN3521CG0010) or (UNPIN3097CG0010 and UNPIN0141CG0010) or (UNPIN0405CG0070 and UNPIN1684CG0010 and UNPIN0947CG0050) or (UNPIN1074CG0020) or (UNPIN0947CG0050) or (UNPIN3097CG0010 and UNPIN0263CG0220 and UNPIN0141CG0010) or (UNPIN0950CG0010 and UNPIN2185CG0020 and UNPIN3521CG0010)

4. N-Acetyl-D-glucosamine 1-phosphate 1,6-phosphomutase (PHOSACETYLGLUCOSAMINEMUT-RXN)
   N-acetyl-D-glucosamine 6-phosphate ⇌ N-acetyl-α-D-glucosamine 1-phosphate  (cytosol)
   Genes: (UNPIN0040CG0410 and UNPIN0270CG0070 and UNPIN0270CG0020 and UNPIN0765CG0030 and UNPIN0270CG0010 and UNPIN0040CG0170) or (UNPIN0584CG0030) or (UNPIN0213CG0240 and UNPIN2481CG0010) or (UNPIN0295CG0150) or (UNPIN0270CG0010 and UNPIN0270CG0070 and UNPIN0270CG0020) or (UNPIN0040CG0010) or (UNPIN2441CG0010) or (UNPIN0765CG0020)

5. UTP:N-acetyl-alpha-D-glucosamine-1-phosphate uridylyltransferase (NAG1P-URIDYLTRANS-RXN)
   UTP + N-acetyl-α-D-glucosamine 1-phosphate + H+ → UDP-N-acetyl-α-D-glucosamine + diphosphate  (cytosol)
   Genes: (UNPIN0049CG0160) or (UNPIN0370CG0120) or (UNPIN0127CG0190) or (UNPIN0434CG0020) or (UNPIN0032CG0700) or (UNPIN0502CG0100) or (UNPIN0370CG0120 and UNPIN0127CG0190)

Genes: UNPIN0070CG0340, UNPIN0078CG0310, UNPIN0018CG0360, UNPIN0235CG0180, UNPIN0005CG0720, UNPIN0307CG0020, UNPIN1074CG0020, UNPIN0950CG0010, UNPIN2185CG0020, UNPIN3521CG0010, UNPIN0405CG0070, UNPIN1684CG0010, UNPIN0947CG0050, UNPIN3097CG0010, UNPIN0141CG0010, UNPIN0263CG0220, UNPIN0049CG0160, UNPIN0370CG0120, UNPIN0127CG0190, UNPIN0434CG0020, UNPIN0032CG0700, UNPIN0502CG0100, UNPIN0170CG0110, UNPIN0170CG0100, UNPIN0134CG0120, UNPIN0140CG0010, UNPIN0767CG0040, UNPIN0040CG0410, UNPIN0270CG0070, UNPIN0270CG0020, UNPIN0765CG0030, UNPIN0270CG0010, UNPIN0040CG0170, UNPIN0584CG0030, UNPIN0213CG0240, UNPIN2481CG0010, UNPIN0295CG0150, UNPIN0040CG0010, UNPIN2441CG0010, UNPIN0765CG0020